Organism: Azospirillum palustre. Proteins placed by automatic annotation (unreviewed entries).

Sub-pathway: L-leucine from 3-methyl-2-oxobutanoate
Step 1 of 4: 2-isopropylmalate synthase (EC 2.3.3.13). Genes: leuA (CRT60_25260, A0A2B8B3D5)
  3-methyl-2-oxobutanoate + acetyl-CoA + H2O = (2S)-2-isopropylmalate + CoA + H(+) [RHEA:21524]
Step 2 of 4: 3-isopropylmalate dehydratase (EC 4.2.1.33). Genes: leuD (CRT60_31275, A0A2B8AZ87), leuC (CRT60_24360, A0A2B8B6S6), leuC (CRT60_21420, A0A2B8BD12), leuD (CRT60_21425, A0A2B8BEL0)
  (2R,3S)-3-isopropylmalate = (2S)-2-isopropylmalate [RHEA:32287]
Step 3 of 4: 3-isopropylmalate dehydrogenase (EC 1.1.1.85). Genes: leuB (CRT60_31270, A0A2B8B9Q0)
  (2R,3S)-3-isopropylmalate + NAD(+) = 4-methyl-2-oxopentanoate + CO2 + NADH [RHEA:32271]

Pathway: L-leucine biosynthesis (amino-acid biosynthesis) in Azospirillum palustre.
